Ectoine biosynthesis in Chitinophaga fulva

Class: Amine and polyamine biosynthesis. Proteins placed by automatic annotation (unreviewed entries).

Sub-pathway: L-ectoine from L-aspartate 4-semialdehyde
Step 1 of 3: diaminobutyrate--2-oxoglutarate transaminase (EC 2.6.1.76). Genes: ectB (HHL17_11685, A0A848GI14)
  L-2,4-diaminobutanoate + 2-oxoglutarate = L-aspartate 4-semialdehyde + L-glutamate [RHEA:11160]
